Cytoskeleton organisation > microtubular network > microtubule Tubulin heterodimer formation > gamma-Tubulin Ring Complex (gamma-TuRC) > component GCP5
Olea europaea, MapMan bin assignment (PLAZA 5.0)

Identifier: 20.1.2.1.5
Parent bin: Cytoskeleton organisation > microtubular network > microtubule Tubulin heterodimer formation > gamma-Tubulin Ring Complex (gamma-TuRC)

Genes assigned to this bin (2):
- Oeu007037.1
- Oeu055752.1
